Organism: Klebsiella michiganensis KCTC 1686. Proteins placed by automatic annotation (unreviewed entries).

Sub-pathway: L-homoserine from L-aspartate
Step 1 of 3: aspartate kinase (EC 2.7.2.4). Genes: KOX_08160 (A0A0H3HAI4)
  L-aspartate + ATP = 4-phospho-L-aspartate + ADP [RHEA:23776]
Step 1 of 3: aspartate kinase (EC 2.7.2.4); homoserine dehydrogenase (EC 1.1.1.3). Genes: metL (KOX_07315, A0A0H3H4A7), thrA (KOX_10410, A0A0H3H655)
  L-aspartate + ATP = 4-phospho-L-aspartate + ADP [RHEA:23776]
  L-homoserine + NAD(+) = L-aspartate 4-semialdehyde + NADH + H(+) [RHEA:15757]
  L-homoserine + NADP(+) = L-aspartate 4-semialdehyde + NADPH + H(+) [RHEA:15761]
Step 2 of 3: aspartate-semialdehyde dehydrogenase (EC 1.2.1.11). Genes: asd (KOX_04740, A0A0H3H8V5), KOX_19260 (A0A0H3HAU1)
  L-aspartate 4-semialdehyde + phosphate + NADP(+) = 4-phospho-L-aspartate + NADPH + H(+) [RHEA:24284]

Sub-pathway: L-methionine from L-homocysteine (MetE route)
Step 1 of 1: 5-methyltetrahydropteroyltriglutamate--homocysteine S-methyltransferase (EC 2.1.1.14). Genes: metE (KOX_07750, A0A0H3H4L6)
  5-methyltetrahydropteroyltri-L-glutamate + L-homocysteine = tetrahydropteroyltri-L-glutamate + L-methionine [RHEA:21196]

Sub-pathway: L-methionine from L-homocysteine (MetH route)
Step 1 of 1: methionine synthase (EC 2.1.1.13). Genes: metH (KOX_08065, A0A0H3H1S6)
  (6S)-5-methyl-5,6,7,8-tetrahydrofolate + L-homocysteine = (6S)-5,6,7,8-tetrahydrofolate + L-methionine [RHEA:11172]

Sub-pathway: O-succinyl-L-homoserine from L-homoserine
Step 1 of 1: homoserine O-succinyltransferase (EC 2.3.1.46). Genes: metAS (KOX_08035, A0A0H3HAG1)
  L-homoserine + succinyl-CoA = O-succinyl-L-homoserine + CoA [RHEA:22008]

Pathway: L-methionine biosynthesis via de novo pathway (amino-acid biosynthesis) in Klebsiella michiganensis KCTC 1686.
